Organism: Ruegeria marina. Proteins placed by automatic annotation (unreviewed entries).

Sub-pathway: L-cysteine from L-serine
Step 1 of 2: serine O-acetyltransferase (EC 2.3.1.30). Genes: SAMN04488239_11063 (A0A1G6XFA3)
  L-serine + acetyl-CoA = O-acetyl-L-serine + CoA [RHEA:24560]

Pathway: L-cysteine biosynthesis (amino-acid biosynthesis) in Ruegeria marina.
